Pathway: Glycine, serine and threonine metabolism - Sutterella megalosphaeroides
KEGG pathway sutt00260
Organism: Sutterella megalosphaeroides (Prokaryotes > Bacteria > Betaproteobacteria > Sutterella)
Genes are placed on KEGG's reference pathway by orthology. The organism may not use every step.
Only part of this genome's gene assignments is listed here.
Class: Metabolism > Amino acid metabolism

[Serine biosynthesis, glycerate-3P => serine (module M00020, partly present)]
1. 3-Phospho-D-glycerate <=> 3-Phosphonooxypyruvate. Reaction R01513.
2. 3-Phosphonooxypyruvate <=> O-Phospho-L-serine. O-Phospho-L-serine + 2-Oxoglutarate <=> 3-Phosphonooxypyruvate + L-Glutamate (R04173, EC 2.6.1.52). Catalysed by phosphoserine aminotransferase: serC (SUTMEG_20380).
3. O-Phospho-L-serine => L-Serine. O-Phospho-L-serine + H2O <=> L-Serine + Orthophosphate (R00582, EC 3.1.3.3). Catalysed by phosphoserine phosphatase: SUTMEG_07960.

[Further reactions]
* O-Phospho-L-homoserine => L-Threonine. O-Phospho-L-homoserine + H2O <=> L-Threonine + Orthophosphate (R01466, EC 4.2.3.1). Catalysed by threonine synthase: SUTMEG_11880, thrC (SUTMEG_19170).
* Glycine <=> L-Serine. 5,10-Methylenetetrahydrofolate + Glycine + H2O <=> Tetrahydrofolate + L-Serine (R00945, EC 2.1.2.1). Catalysed by glycine hydroxymethyltransferase: glyA1 (SUTMEG_03680).
* L-Serine => Pyruvate. L-Serine <=> Pyruvate + Ammonia (R00220, EC 4.3.1.17). Catalysed by L-serine dehydratase: sdaB (SUTMEG_04900).
* L-Threonine <=> Glycine. L-Threonine <=> Glycine + Acetaldehyde (R00751, EC 4.1.2.48). Catalysed by threonine aldolase: SUTMEG_11520.
* Glycine <=> L-Allothreonine. L-Allothreonine <=> Glycine + Acetaldehyde (R06171, EC 4.1.2.48). Catalysed by threonine aldolase: SUTMEG_11520.
* L-Serine <=> D-Serine (R00589, EC 5.1.1.10). Catalysed by amino-acid racemase: SUTMEG_13280.
* L-Serine => Phosphatidylserine. CDP-diacylglycerol + L-Serine <=> CMP + Phosphatidylserine (R01800, EC 2.7.8.8). Catalysed by CDP-diacylglycerol---serine O-phosphatidyltransferase: SUTMEG_18060.
* 2-Phospho-D-glycerate <=> 3-Phospho-D-glycerate (R01518, EC 5.4.2.12). Catalysed by 2,3-bisphosphoglycerate-independent phosphoglycerate mutase: gpmI (SUTMEG_16210).
